Organism: Galdieria sulphuraria
Source: MapMan bin assignment (Mercator4 X4, Ensembl Plants 39)

Genes assigned to this bin (1):
- Gasu_28020 (T-complex protein 1 subunit)

MapMan bin: Cytoskeleton > actin and tubulin folding > CCT chaperonin folding complex > CCT7 eta subunit
Identifier: 20.3.1.7
Parent bin: Cytoskeleton > actin and tubulin folding > CCT chaperonin folding complex
